MapMan bin: RNA biosynthesis > RNA polymerase II-dependent transcription > transcription initiation > TATA box-binding protein (TBP) regulation > NC2 regulator heterodimer
Species: Zostera marina
Database: MapMan bin assignment (PLAZA 5.0)
Identifier: 15.3.3.6.1
Parent bin: RNA biosynthesis > RNA polymerase II-dependent transcription > transcription initiation > TATA box-binding protein (TBP) regulation
Child terms with annotated genes: RNA biosynthesis > RNA polymerase II-dependent transcription > transcription initiation > TATA box-binding protein (TBP) regulation > NC2 regulator heterodimer > component alpha (1); RNA biosynthesis > RNA polymerase II-dependent transcription > transcription initiation > TATA box-binding protein (TBP) regulation > NC2 regulator heterodimer > component beta (1)

RNA biosynthesis > RNA polymerase II-dependent transcription > transcription initiation > TATA box-binding protein (TBP) regulation > NC2 regulator heterodimer > component alpha (1):
Zosma03g19990

RNA biosynthesis > RNA polymerase II-dependent transcription > transcription initiation > TATA box-binding protein (TBP) regulation > NC2 regulator heterodimer > component beta (1):
Zosma03g28140
